Tryptophan Metabolism (SMP0399384, PW410345)

Organism: Citrobacter amalonaticus Y19
Category: Metabolite Pathway / Metabolic
Propagated by homology from SMP0000835

Description:
The biosynthesis of L-tryptophan begins with L-glutamine interacting with a chorismate through a anthranilate synthase which results in a L-glutamic acid, a pyruvic acid, a hydrogen ion and a 2-aminobenzoic acid. The aminobenzoic acid interacts with a phosphoribosyl pyrophosphate through an anthranilate synthase component II resulting in a pyrophosphate and a N-(5-phosphoribosyl)-anthranilate. The latter compound is then metabolized by an indole-3-glycerol phosphate synthase / phosphoribosylanthranilate isomerase resulting in a 1-(o-carboxyphenylamino)-1-deoxyribulose 5'-phosphate. This compound then interacts with a hydrogen ion through a indole-3-glycerol phosphate synthase / phosphoribosylanthranilate isomerase resulting in the release of carbon dioxide, a water molecule and a (1S,2R)-1-C-(indol-3-yl)glycerol 3-phosphate. The latter compound then interacts with a D-glyceraldehyde 3-phosphate and an Indole. The indole interacts with an L-serine through a tryptophan synthase, β subunit dimer resulting in a water molecule and an L-tryptophan. The metabolism of L-tryptophan starts with L-tryptophan being dehydrogenated by a tryptophanase / L-cysteine desulfhydrase resulting in the release of a hydrogen ion, an Indole and a 2-aminoacrylic acid. The latter compound is isomerized into a 2-iminopropanoate. This compound then interacts with a water molecule and a hydrogen ion spontaneously resulting in the release of an Ammonium and a pyruvic acid. The pyruvic acid then interacts with a coenzyme A through a NAD driven pyruvate dehydrogenase complex resulting in the release of a NADH, a carbon dioxide and an Acetyl-CoA

Proteins:
Aminodeoxychorismate synthase; Anthranilate synthase component II; Pyruvate kinase; Tryptophan synthase alpha chain; L-threonine dehydratase; GTP cyclohydrolase-2; 5'-nucleotidase

Genes in the diagram:
F384_18350, F384_08955, F384_21660

Compounds and other labels in the diagram:
(1S,2R)-1-C-(indol-3-yl)glycerol 3-phosphate; 1-(o-carboxyphenylamino)-1'-deoxyribulose 5'-phosphate; 2-Aminoacrylic acid; 2-Aminobenzoic acid; 2-iminopropanoate; Acetyl-CoA; Ammonium; Carbon dioxide; Chorismate; Coenzyme A; D-Glutamine; D-Glyceraldehyde 3-phosphate; Hydrogen Ion; Indole; L-Glutamic acid; L-Glutamine; L-Serine; L-Tryptophan;  N-(5-phosphoribosyl)-anthranilate; NAD; NADH; Phosphoribosyl pyrophosphate; Pyrophosphate; Pyruvic acid; Water

Reactions among these elements:
1. 2-Aminoacrylic acid => 2-iminopropanoate
2. 2-iminopropanoate + Water + Hydrogen Ion => Ammonium + Pyruvic acid
3. NAD + Coenzyme A + Pyruvic acid => Acetyl-CoA + Carbon dioxide + NADH
4. 2-Aminobenzoic acid + Phosphoribosyl pyrophosphate => Pyrophosphate +  N-(5-phosphoribosyl)-anthranilate; catalysed by anthranilate synthase component II